Organism: Homo sapiens

Predicted complexes listed under this subunit:
- CENPF, [this subunit] [hu.MAP3]
- CENPF, CCDC33, [this subunit] [hu.MAP3]
- CENPF, CCDC68, [this subunit] [hu.MAP3]

Subunit: POLH